Pathway: Phenylalanine metabolism - Kribbella soli
KEGG pathway ksl00360
Organism: Kribbella soli (Prokaryotes > Bacteria > Actinomycetota > Kribbella)
The steps and any description are KEGG's general ones. This genome's genes are matched to them by orthology.
Class: Metabolism > Amino acid metabolism

[Reactions]
trans-Cinnamate => cis-3-(3-Carboxyethenyl)-3,5-cyclohexadiene-1,2-diol. trans-Cinnamate + Oxygen + NADH + H+ <=> cis-3-(3-Carboxyethenyl)-3,5-cyclohexadiene-1,2-diol + NAD+ (R06783, EC 1.14.12.19). Catalysed by 3-phenylpropionate/trans-cinnamate dioxygenase ferredoxin reductase component: OG809_25195.
Phenylacetic acid => Phenylacetyl-CoA. ATP + Phenylacetic acid + CoA <=> AMP + Diphosphate + Phenylacetyl-CoA (R02539, EC 6.2.1.30). Catalysed by phenylacetate-CoA ligase: paaF (OG809_10120).
Phenylacetyl-CoA => 2-(1,2-Epoxy-1,2-dihydrophenyl)acetyl-CoA. Phenylacetyl-CoA + Oxygen + NADPH + H+ <=> 2-(1,2-Epoxy-1,2-dihydrophenyl)acetyl-CoA + H2O + NADP+ (R09838, EC 1.14.13.149). Catalysed by ring-1,2-phenylacetyl-CoA epoxidase subunit PaaA: paaA (OG809_27840); ring-1,2-phenylacetyl-CoA epoxidase subunit PaaB: paaB (OG809_27845); ring-1,2-phenylacetyl-CoA epoxidase subunit PaaC: paaC (OG809_27850); ring-1,2-phenylacetyl-CoA epoxidase subunit PaaD: paaJ (OG809_27855); ring-1,2-phenylacetyl-CoA epoxidase subunit PaaE: paaK (OG809_27860).
5-Carboxy-2-pentenoyl-CoA => (3S)-3-Hydroxyadipyl-CoA. 5-Carboxy-2-pentenoyl-CoA + H2O <=> (3S)-3-Hydroxyadipyl-CoA (R06942, EC 4.2.1.17). Catalysed by enoyl-CoA hydratase: OG809_40620.
(3S)-3-Hydroxyadipyl-CoA => 3-Oxoadipyl-CoA. (3S)-3-Hydroxyadipyl-CoA + NAD+ <=> 3-Oxoadipyl-CoA + NADH + H+ (R06941, EC 1.1.1.157). Catalysed by 3-hydroxybutyryl-CoA dehydrogenase: OG809_41045.
Phenylpropanoate => cis-3-(Carboxy-ethyl)-3,5-cyclo-hexadiene-1,2-diol. Phenylpropanoate + Oxygen + NADH + H+ <=> cis-3-(Carboxy-ethyl)-3,5-cyclo-hexadiene-1,2-diol + NAD+ (R06782, EC 1.14.12.19). Catalysed by 3-phenylpropionate/trans-cinnamate dioxygenase ferredoxin reductase component: OG809_25195.
Phenylacetyl-CoA => Phenylacetic acid. Phenylacetyl-CoA + H2O <=> Phenylacetic acid + CoA (R09840, EC 3.1.2.-). Catalysed by acyl-CoA thioesterase: paaI (OG809_10110).
Phenylpyruvate <=> L-Phenylalanine. L-Phenylalanine + 2-Oxoglutarate <=> Phenylpyruvate + L-Glutamate (R00694, EC 2.6.1.1, 2.6.1.9). Catalysed by aspartate aminotransferase: OG809_06500; histidinol-phosphate aminotransferase: hisC (OG809_10260), cobC (OG809_12715), OG809_27660.
Phenylpyruvate => 2-Hydroxyphenylacetate. Phenylpyruvate + Oxygen <=> 2-Hydroxyphenylacetate + CO2 (R01372, EC 1.13.11.27). Catalysed by 4-hydroxyphenylpyruvate dioxygenase: hppD (OG809_20745).
2-Phenylacetamide => Phenylacetic acid. 2-Phenylacetamide + H2O <=> Phenylacetic acid + Ammonia (R02540, EC 3.5.1.4). Catalysed by amidase: OG809_17645, OG809_19400, OG809_26715.
L-Phenylalanine => 2-Phenylacetamide. L-Phenylalanine + Oxygen <=> 2-Phenylacetamide + CO2 (R00698, EC 1.11.1.21). Catalysed by catalase-peroxidase: katG (OG809_03965).
L-Phenylalanine => Phenethylamine. L-Phenylalanine <=> Phenethylamine + CO2 (R00699, EC 4.1.1.28). Catalysed by aromatic-L-amino-acid/L-tryptophan decarboxylase: OG809_36310.
Phenethylamine <=> Phenylacetaldehyde. Phenethylamine + Oxygen + H2O <=> Phenylacetaldehyde + Ammonia + Hydrogen peroxide (R02613, EC 1.4.3.21). Catalysed by primary-amine oxidase: OG809_36325, OG809_36415.
